Organism: Lotus japonicus
Source: MapMan bin assignment (PLAZA 5.0)

Genes assigned to this bin (2):
- Lj1g0012576
- Lj3g0017252

MapMan bin: Coenzyme metabolism > tetrahydrofolate metabolism > pterin biosynthesis > GTP-cyclohydrolase (GCH1)
Identifier: 7.5.2.1
Parent bin: Coenzyme metabolism > tetrahydrofolate metabolism > pterin biosynthesis
